Organism: Nocardia panacis. Proteins placed by automatic annotation (unreviewed entries).

Sub-pathway: 4-amino-2-methyl-5-diphosphomethylpyrimidine from 5-amino-1-(5-phospho-D-ribosyl)imidazole
Step 2 of 3: hydroxymethylpyrimidine kinase (EC 2.7.1.49); phosphooxymethylpyrimidine kinase (EC 2.7.4.7). Genes: thiD (D5S18_10475, A0A3A4KMA5)
  4-amino-5-hydroxymethyl-2-methylpyrimidine + ATP = 4-amino-2-methyl-5-(phosphooxymethyl)pyrimidine + ADP + H(+) [RHEA:23096]
  4-amino-2-methyl-5-(phosphooxymethyl)pyrimidine + ATP = 4-amino-2-methyl-5-(diphosphooxymethyl)pyrimidine + ADP [RHEA:19893]

Sub-pathway: thiamine phosphate from 4-amino-2-methyl-5-diphosphomethylpyrimidine and 4-methyl-5-(2-phosphoethyl)-thiazole
Step 1 of 1: thiamine phosphate synthase (EC 2.5.1.3). Genes: thiE (D5S18_10595, A0A3A4KN00)
  2-[(2R,5Z)-2-carboxy-4-methylthiazol-5(2H)-ylidene]ethyl phosphate + 4-amino-2-methyl-5-(diphosphooxymethyl)pyrimidine + 2 H(+) = thiamine phosphate + CO2 + diphosphate [RHEA:47844]
  2-(2-carboxy-4-methylthiazol-5-yl)ethyl phosphate + 4-amino-2-methyl-5-(diphosphooxymethyl)pyrimidine + 2 H(+) = thiamine phosphate + CO2 + diphosphate [RHEA:47848]
  4-methyl-5-(2-phosphooxyethyl)-thiazole + 4-amino-2-methyl-5-(diphosphooxymethyl)pyrimidine + H(+) = thiamine phosphate + diphosphate [RHEA:22328]

Sub-pathway: thiamine diphosphate from thiamine phosphate
Step 1 of 1: thiamine-phosphate kinase (EC 2.7.4.16). Genes: thiL (D5S18_16265, A0A3A4JXF1)
  thiamine phosphate + ATP = thiamine diphosphate + ADP [RHEA:15913]

Not placed at a step:
Member: glycine oxidase (EC 1.4.3.19). Genes: thiO (D5S18_10590, A0A3A4KT77)
  glycine + O2 + H2O = glyoxylate + H2O2 + NH4(+) [RHEA:11532]
Member: phosphomethylpyrimidine synthase (EC 4.1.99.17). Genes: thiC (D5S18_10440, A0A3A4KEQ7)
  5-amino-1-(5-phospho-beta-D-ribosyl)imidazole + S-adenosyl-L-methionine = 4-amino-2-methyl-5-(phosphooxymethyl)pyrimidine + CO + 5'-deoxyadenosine + formate + L-methionine + 3 H(+) [RHEA:24840]
Member: thiazole synthase (EC 2.8.1.10). Genes: thiG (D5S18_10580, A0A3A4KJ88)
  [ThiS sulfur-carrier protein]-C-terminal-Gly-aminoethanethioate + 2-iminoacetate + 1-deoxy-D-xylulose 5-phosphate = [ThiS sulfur-carrier protein]-C-terminal Gly-Gly + 2-[(2R,5Z)-2-carboxy-4-methylthiazol-5(2H)-ylidene]ethyl phosphate + 2 H2O + H(+) [RHEA:26297]

Pathway: thiamine diphosphate biosynthesis (cofactor biosynthesis) in Nocardia panacis.
